Organism: Mesorhizobium hungaricum. Proteins placed by automatic annotation (unreviewed entries).

Sub-pathway: D-ribose 5-phosphate from D-ribulose 5-phosphate (non-oxidative stage)
Step 1 of 1: ribose-5-phosphate isomerase (EC 5.3.1.6). Genes: rpiA (QV13_12895, A0A1C2DSN4)
  aldehydo-D-ribose 5-phosphate = D-ribulose 5-phosphate [RHEA:14657]

Sub-pathway: D-glyceraldehyde 3-phosphate and beta-D-fructose 6-phosphate from D-ribose 5-phosphate and D-xylulose 5-phosphate (non-oxidative stage)
Step 2 of 3: transaldolase (EC 2.2.1.2). Genes: tal (QV13_27845, A0A1C2DEV7)
  D-sedoheptulose 7-phosphate + D-glyceraldehyde 3-phosphate = D-erythrose 4-phosphate + beta-D-fructose 6-phosphate [RHEA:17053]

Sub-pathway: D-ribulose 5-phosphate from D-glucose 6-phosphate (oxidative stage)
Step 1 of 3: glucose-6-phosphate dehydrogenase (NADP(+)) (EC 1.1.1.49); glucose-6-phosphate dehydrogenase [NAD(P)(+)] (EC 1.1.1.363). Genes: zwf (QV13_22315, A0A1C2DC84), zwf (QV13_24315, A0A1C2DDI5)
  D-glucose 6-phosphate + NADP(+) = 6-phospho-D-glucono-1,5-lactone + NADPH + H(+) [RHEA:15841]
Step 2 of 3: 6-phosphogluconolactonase (EC 3.1.1.31). Genes: pgl (QV13_22320, A0A1C2DG95)
  6-phospho-D-glucono-1,5-lactone + H2O = 6-phospho-D-gluconate + H(+) [RHEA:12556]
Step 3 of 3: phosphogluconate dehydrogenase (NADP(+)-dependent, decarboxylating) (EC 1.1.1.44). Genes: QV13_05740 (A0A1C2E4Z3)
  6-phospho-D-gluconate + NADP(+) = D-ribulose 5-phosphate + CO2 + NADPH [RHEA:10116]

Not placed at a step:
Other members. Genes: QV13_24320 (A0A1C2DDM4)

Pathway: pentose phosphate pathway (carbohydrate degradation) in Mesorhizobium hungaricum.
